# Leiotrametes menziesii CIRM-BRFM 1781 v1.0 (Tramen1)

Carbohydrate-active enzymes of this genome, by CAZy family (JGI protein ids).
Taxonomy ID: 1140397
Lineage: cellular organisms; Eukaryota; Opisthokonta; Fungi; Dikarya; Basidiomycota; Agaricomycotina; Agaricomycetes; Agaricomycetes incertae sedis; Polyporales; Polyporaceae; Trametes
PMID: 33538380
Glycoside Hydrolases (GH) in 214 proteins; GlycosylTransferases (GT) in 82 proteins; Polysaccharide Lyases (PL) in 14 proteins; Carbohydrate Esterases (CE) in 20 proteins; Auxiliary Activitys (AA) in 72 proteins; Carbohydrate-Binding Modules (CBM) in 63 proteins

GH1
  915845
  1055771
  136775
GH2
  1097788
  923598
  502814
  995287
GH3
  977038
  440450
  1056861
  467626
  1017657
  1089960
  920200
GH5
  948616
  1044737
  997519
  1052066
  933153
  1056051
  1049266
  911421
  1048269
  929521
  52057
  1114723
  1027512
  891062
  958310
  925617
GH7
  927797
  536730
  932922
GH9
  1050868
GH10
  1077244
  928694
  1041809
GH11+CBM1
  915947
GH12
  1092621
  909613
  553163
GH13
  1049265
  922886
  672670
GH13+CBM20
  149160
GH13+GH133
  946143
GH13+GT5
  904006
GH15
  1020002
GH15+CBM20
  910254
GH16
  121074
  984799
  914206
  82475
  930265
  1090391
  912270
  915671
  924200
  248658
  916571
  924216
  958305
  1057415
  1051772
  1059275
  951494
  699380
  1057839
  996477
  558296
  915534
  874894
  1054356
  931285
  977661
GH17
  678729
  932245
GH18
  252873
  912422
  918538
  253141
  924816
  714048
  1045060
  681690
  915380
  1055353
  118091
  370159
  934157
  360151
GH18+CBM5
  1043750
  149032
  682735
  683786
  1054374
GH18+CBM5+CBM5
  566630
GH20
  1048070
  917503
  431495
  923647
  688103
GH23
  363507
GH25
  1056219
GH27
  920432
  571985
GH28
  919189
  271898
  1028485
  915133
  196704
  922359
  919050
GH30
  910090
  909372
  909754
GH31
  934318
  941466
  1032914
  918804
  919975
GH32
  248554
GH35
  962822
  1057549
GH37
  380046
  923735
GH38
  936961
  1058365
  929447
GH43
  923580
  1057480
GH43+CBM35
  20836
GH43+CBM91
  183060
GH45
  904845
  930630
GH47
  1073614
  925544
  995413
  907809
  947578
GH51
  915930
  925885
GH53
  912218
GH55
  903895
  911702
GH63
  929849
GH71
  924472
  1149352
  1046059
  611829
  931560
  925293
GH72+CBM43
  909011
GH74+CBM1
  908445
GH78
  570070
GH79
  1053882
  115337
  936461
  907839
  1066074
  88442
  911959
  1053453
  915017
GH85
  437234
  437197
GH88
  416753
GH89
  1049283
GH92
  1021585
  1055153
  1042214
  997174
GH95
  991746
GH115
  1053950
  915222
GH125
  908080
GH128
  914119
  936650
  907521
  1042683
GH131
  576666
GH131+CBM1
  1057569
GH135
  498319
  1086034
  908259
GH152
  945625
  965271
  918273
  210347
  943814
  546951
  1094644
  1054171
  1058814
GH154
  1016756
GH195
  909176
GHnc
  913782
  176
  1057163
  429996
  1052725
GT1
  7655
  909134
  209519
  700522
  368759
  167839
  700550
  928412
  1051746
  1059573
  969892
  1058517
  1050306
  911589
  1052344
  1050148
  702156
  1055229
  650895
GT2
  369687
  916022
  553879
  923556
  932278
  908058
  928899
  917122
  913142
  1052402
  934867
  192555
  909318
GT3
  1059613
GT4
  936816
  915857
  1047327
  920252
GT8
  1111091
  1049422
  1048583
  574305
  1052573
  536366
GT15
  387803
  904252
  922356
GT17
  952926
GT20
  935761
  910594
  914711
GT21
  1058617
GT22
  918366
  682654
  1044471
  938829
GT24
  914751
GT31
  924126
GT32
  912709
GT33
  1076712
GT35
  935727
GT39
  953727
  1062114
  251738
GT41
  924146
GT48
  203365
  904144
GT49
  958327
GT50
  1041375
GT57
  973119
  1043185
GT58
  31946
GT59
  958985
GT66
  1049963
GT69
  1035418
  1002206
GT76
  1048359
GT90
  1107486
GTnc
  71537
  916861
  71491
  957541
PL4
  909027
PL8
  909147
  1043148
PL14
  919925
  294255
  1046443
  935181
  1046004
  1052329
PL35
  926168
  534398
PL38
  271833
  908378
PL42
  980025
CE4
  908440
  754929
  946461
CE8
  46074
  1018647
CE9
  999956
CE15
  1012670
CE16
  1047814
  250112
  1046356
  1049410
CEnc
  1053871
  910169
  939762
  920125
AA1
  1044554
  915587
  66745
  690851
  919369
  924031
AA2
  218597
  358934
  934380
  1056495
  306338
  689860
  930579
  1007198
  693425
  1056492
  911628
  930581
  934434
  358251
AA3
  924050
  1052597
  437597
  456153
  1087548
  923587
  927121
  124247
  929546
  937900
  1046350
  1048304
  1052596
  225898
  1047196
  90644
  1033405
  1050427
  1082619
AA5
  932960
  916934
  1050121
  903776
  917165
  453833
  923081
AA6
  1054333
AA8+AA3
  916190
AA8+CBM1
  938798
AA9
  85051
  1046503
  930588
  1057183
  1053505
  1082976
  497583
  1155905
  927874
  1048317
  1050920
  625155
  95318
  923917
  86018
  1050025
AA9+CBM1
  1106760
  931673
AA14
  932017
  1042428
  952431
  906931
CBM1
  950121
CBM1+CE1
  1042341
  693655
  1118053
CBM1+CE15
  921049
CBM1+CE16
  1046069
CBM1+GH10
  1050431
  438328
  1050433
CBM1+GH27
  402450
CBM1+GH3
  909032
CBM1+GH5
  1012263
  532967
  911470
  933693
CBM1+GH6
  903967
CBM12
  427266
CBM13
  1049592
  216592
  1053425
  217986
  217353
  1053424
  217915
  1049595
  216868
  82168
CBM13+CBM13
  758999
  653113
  935960
  653810
CBM18+GH16
  980447
CBM21
  901017
  1045770
CBM48
  483845
CBM48+GH13
  972719
CBM50
  591812
  917596
CBM50+CBM50
  926914
  586621
  571745
  937406
  926946
  1032745
CBMnc
  1051517
  926039